# Isoquinoline alkaloid biosynthesis - Arachis hypogaea (peanut)
KEGG pathway ahf00950
Organism: Arachis hypogaea (peanut) (Eukaryotes > Plants > Eudicots > Pea family)
Projected from a reference pathway through KEGG orthologs, so not all of it need apply to this organism.
Class: Metabolism > Biosynthesis of other secondary metabolites

Isoquinoline alkaloids are tyrosine-derived plant alkaloids with an isoquinoline skeleton. Among them benzylisoquinoline alkaloids form an important group with potent pharmacological activity, including analgesic compounds of morphine and codeine, and anti-infective agents of berberine, palmatine, and magnoflorine. Biosynthesis of isoquinoline alkaloids proceeds via decarboxylation of tyrosine or DOPA to yield dopamine, which together with 4-hydroxyphenylacetaldehyde, an aldehyde derived from tyrosine, is converted to reticuline, an important precursor of various benzylisoquinoline alkaloids.

Reactions
- Dopamine => 3,4-Dihydroxyphenylacetaldehyde. Dopamine + H2O + Oxygen <=> 3,4-Dihydroxyphenylacetaldehyde + Ammonia + Hydrogen peroxide (R04300, EC 1.4.3.21). Catalysed by primary-amine oxidase: 112705224, 112707518, 112711799, 112711800, 112711801, 112723000, 112736288, 112737643, 112749961, 112772978, 112775067, 112778213, 112778214, 112790449, 112801171.
- L-Tyrosine => 3,4-Dihydroxy-L-phenylalanine. Oxygen + 2 L-Tyrosine <=> 2 3,4-Dihydroxy-L-phenylalanine (R00031, EC 1.10.3.1). Catalysed by polyphenol oxidase: 112714626, 112714627, 112733444, 112733447, 112734026, 112744320, 112744321, 112783291, 112784584, 112791431, 112791435, 112791885, 112797621, 112797622.
- 3,4-Dihydroxy-L-phenylalanine => Dopamine. 3,4-Dihydroxy-L-phenylalanine <=> Dopamine + CO2 (R02080, EC 4.1.1.28). Catalysed by aromatic-L-amino-acid/L-tryptophan decarboxylase: 112695153, 112726397, 112733223, 112737957, 112742213, 112758797, 112770115, 112778706.
- L-Tyrosine => 3-(4-Hydroxyphenyl)pyruvate. L-Tyrosine + 2-Oxoglutarate <=> 3-(4-Hydroxyphenyl)pyruvate + L-Glutamate (R00734, EC 2.6.1.1, 2.6.1.5). Catalysed by aspartate aminotransferase, chloroplastic: 112697536, 112755759; tyrosine aminotransferase: 112707148, 112707762, 112737703, 112737991, 112771508, 112772365, 112789831, 112790135; aspartate aminotransferase, cytoplasmic: 112716157, 112783205; aspartate aminotransferase, mitochondrial: 112737780, 112789911, 112789912; bifunctional aspartate aminotransferase and glutamate/aspartate-prephenate aminotransferase: 112715229, 112733285, 112771274, 112783620, 112791255.
- L-Tyrosine => Tyramine. L-Tyrosine <=> Tyramine + CO2 (R00736, EC 4.1.1.28). Catalysed by aromatic-L-amino-acid/L-tryptophan decarboxylase: 112695153, 112726397, 112733223, 112737957, 112742213, 112758797, 112770115, 112778706.
